Organism: Desulfonatronospira thiodismutans ASO3-1. Proteins placed by automatic annotation (unreviewed entries).

Sub-pathway: menaquinol from 1,4-dihydroxy-2-naphthoate
Step 2 of 2: demethylmenaquinone methyltransferase (EC 2.1.1.163). Genes: menG (Dthio_PD0563, D6SRC1)
  a 2-demethylmenaquinol + S-adenosyl-L-methionine = a menaquinol + S-adenosyl-L-homocysteine + H(+) [RHEA:42640]

Not placed at a step:
Member: futalosine hydrolase (EC 3.2.2.26). Genes: mqnB (Dthio_PD0565, D6SRC3)
  futalosine + H2O = dehypoxanthine futalosine + hypoxanthine [RHEA:25904]
Member: aminodeoxyfutalosine synthase (EC 2.5.1.120). Genes: mqnE (Dthio_PD2443, D6SQM3)
  3-[(1-carboxyvinyl)-oxy]benzoate + S-adenosyl-L-methionine + H2O = 6-amino-6-deoxyfutalosine + hydrogencarbonate + L-methionine + H(+) [RHEA:33075]
Member: cyclic dehypoxanthinyl futalosine synthase (EC 1.21.98.1). Genes: mqnC (Dthio_PD2327, D6SQA9)
  dehypoxanthine futalosine + S-adenosyl-L-methionine = cyclic dehypoxanthinylfutalosinate + 5'-deoxyadenosine + L-methionine + H(+) [RHEA:33083]
Member: 5,8-dihydroxy-2-naphthoate synthase (EC 4.1.99.29). Genes: mqnD (Dthio_PD0566, D6SRC4)
  cyclic dehypoxanthinylfutalosinate = 1,4-dihydroxy-6-naphthoate + dihydroxyacetone [RHEA:33087]
Member: chorismate dehydratase (EC 4.2.1.151). Genes: mqnA (Dthio_PD3155, D6SM15)
  chorismate = 3-[(1-carboxyvinyl)-oxy]benzoate + H2O [RHEA:40051]
Other members. Genes: Dthio_PD3361 (D6SMK9)

Pathway: menaquinone biosynthesis (quinol/quinone metabolism) in Desulfonatronospira thiodismutans ASO3-1.
